Protein export - Thermoanaerobacter mathranii
KEGG pathway tmt03060
Organism: Thermoanaerobacter mathranii (Prokaryotes > Bacteria > Clostridia > Thermoanaerobacter)
Derived from the reference map by orthology, which does not show that the pathway is active here.
Class: Genetic Information Processing > Folding, sorting and degradation

The protein export is the active transport of proteins from the cytoplasm to the exterior of the cell, or to the periplasmic compartment in Gram-negative bacteria. The sec dependent pathway is the general protein export system that transports newly synthesized proteins into or across the cell membrane. The translocation channel is formed from a conserved trimeric membrane protein complex, called the Sec61/SecY complex. The twin-arginine translocation (Tat) pathway is another protein transport system that transports folded proteins in bacteria, archaea, and chloroplasts. Many Tat systems comprise three functionally different membrane proteins, TatA, TatB, and TatC, but TatA and TatE seem to have overlapping functions, with TatA having by far the more important role.

Genes:
Tmath_1914: preprotein translocase, SecY subunit [K03076]
Tmath_1557: preprotein translocase, SecG subunit [K03075]
Tmath_1073: protein-export membrane protein SecD [K03072]
Tmath_1074: protein-export membrane protein SecF [K03074]
Tmath_1068: preprotein translocase, YajC subunit [K03210]
Tmath_2284: membrane protein insertase, YidC/Oxa1 family [K03217]
Tmath_0586: preprotein translocase, SecA subunit [K03070; EC 7.4.2.8]
Tmath_1306: signal recognition particle protein [K03106; EC 3.6.5.4]
ffs (Tmath_R0006): SRP RNA; RNA component of signal recognition particle [K01983]
Tmath_1308: signal recognition particle-docking protein FtsY [K03110]
Tmath_0044: signal peptidase I [K03100; EC 3.4.21.89]
Tmath_1391: lipoprotein signal peptidase [K03101; EC 3.4.23.36]
